Pathway: Galactose metabolism - Paraoerskovia sediminicola
KEGG pathway psek00052
Organism: Paraoerskovia sediminicola (Prokaryotes > Bacteria > Actinomycetota > Paraoerskovia)
Derived from the reference map by orthology, which does not show that the pathway is active here.
Class: Metabolism > Carbohydrate metabolism

[Galactose degradation, Leloir pathway, galactose => alpha-D-glucose-1P (module M00632, complete in this genome)]
(1) D-Galactose <=> alpha-D-Galactose (R10619, EC 5.1.3.3). Catalysed by aldose 1-epimerase: GCM125_22320.
(2) alpha-D-Galactose => alpha-D-Galactose 1-phosphate. ATP + alpha-D-Galactose <=> ADP + alpha-D-Galactose 1-phosphate (R01092, EC 2.7.1.6). Catalysed by galactokinase: galK (GCM125_03440).
(3) alpha-D-Galactose 1-phosphate + UDP-glucose <=> UDP-alpha-D-galactose + D-Glucose 1-phosphate. UDP-glucose + alpha-D-Galactose 1-phosphate <=> D-Glucose 1-phosphate + UDP-alpha-D-galactose (R00955, EC 2.7.7.12). Catalysed by UDPglucose--hexose-1-phosphate uridylyltransferase: galT1 (GCM125_03430).
(4) UDP-alpha-D-galactose <=> UDP-glucose. UDP-glucose <=> UDP-alpha-D-galactose (R00291, EC 5.1.3.2). Catalysed by UDP-glucose 4-epimerase: GCM125_07180, galE (GCM125_08470).

[Further reactions]
- UDP-alpha-D-galactose <=> UDP-alpha-D-galactofuranose (R00505, EC 5.4.99.9). Catalysed by UDP-galactopyranose mutase: GCM125_21410.
- D-Galactonate => 2-Dehydro-3-deoxy-D-galactonate. D-Galactonate <=> 2-Dehydro-3-deoxy-D-galactonate + H2O (R03033, EC 4.2.1.6). Catalysed by galactonate dehydratase: dgoA (GCM125_12480), GCM125_12550.
- D-Tagatose 6-phosphate <=> D-Tagatose 1,6-bisphosphate. D-Tagatose 6-phosphate + ATP <=> D-Tagatose 1,6-bisphosphate + ADP (R03236, EC 2.7.1.11). Catalysed by ATP-dependent phosphofructokinase / diphosphate-dependent phosphofructokinase: GCM125_28480.
- Lactose => alpha-D-Glucose + D-Galactose. Lactose + H2O <=> alpha-D-Glucose + D-Galactose (R01678, EC 3.2.1.23). Catalysed by beta-galactosidase: GCM125_12330, lacZ_1 (GCM125_12420).
- alpha-D-Glucose <=> alpha-D-Glucose 6-phosphate. ATP + alpha-D-Glucose <=> ADP + alpha-D-Glucose 6-phosphate (R01786, EC 2.7.1.2). Catalysed by glucokinase: GCM125_01620, GCM125_26310.
- Galactan => D-Galactose. Galactan + H2O <=> D-Galactose + Galactan (R01105, EC 3.2.1.23). Catalysed by beta-galactosidase: GCM125_12330, lacZ_1; beta-galactosidase: GCM125_07260, GCM125_10940, GCM125_10960, lacZ_2 (GCM125_14790), GCM125_14800.
- alpha-D-Galactosyl-(1->3)-1D-myo-inositol <=> D-Galactose + myo-Inositol. alpha-D-Galactosyl-(1->3)-1D-myo-inositol + H2O <=> myo-Inositol + D-Galactose (R01194, EC 3.2.1.22). Catalysed by alpha-galactosidase: GCM125_15670; alpha-galactosidase: galA (GCM125_14820).
- Raffinose => Sucrose. Raffinose + H2O <=> D-Galactose + Sucrose (R01103, EC 3.2.1.22). Catalysed by alpha-galactosidase: GCM125_15670; alpha-galactosidase: galA.
- Sucrose => D-Glucose + D-Fructose. Sucrose + H2O <=> D-Fructose + D-Glucose (R00801, EC 3.2.1.20). Catalysed by alpha-glucosidase: GCM125_20890, GCM125_20900, GCM125_25350, GCM125_25410.
- Melibiose => D-Galactose + D-Glucose. Melibiose + H2O <=> D-Galactose + D-Glucose (R01101, EC 3.2.1.22). Catalysed by alpha-galactosidase: GCM125_15670; alpha-galactosidase: galA.
- Stachyose => D-Galactose + Raffinose. Stachyose + H2O <=> Raffinose + D-Galactose (R03634, EC 3.2.1.22). Catalysed by alpha-galactosidase: GCM125_15670; alpha-galactosidase: galA.
- D-Gal alpha 1->6D-Gal alpha 1->6D-Glucose => Melibiose + D-Galactose. D-Gal alpha 1->6D-Gal alpha 1->6D-Glucose + H2O <=> D-Galactose + Melibiose (R05549, EC 3.2.1.22). Catalysed by alpha-galactosidase: GCM125_15670; alpha-galactosidase: galA.
- D-Glucose 1-phosphate <=> UDP-glucose. UTP + D-Glucose 1-phosphate <=> Diphosphate + UDP-glucose (R00289, EC 2.7.7.9). Catalysed by UTP--glucose-1-phosphate uridylyltransferase: GCM125_29110.
- D-Glucose 1-phosphate <=> alpha-D-Glucose 6-phosphate (R00959, EC 5.4.2.2). Catalysed by phosphoglucomutase: GCM125_16380.
- 3-beta-D-Galactosyl-sn-glycerol <=> Glycerol + D-Galactose. 3-beta-D-Galactosyl-sn-glycerol + H2O <=> D-Galactose + Glycerol (R01104, EC 3.2.1.22). Catalysed by alpha-galactosidase: GCM125_15670; alpha-galactosidase: galA.
- Epimelibiose <=> D-Mannose + D-Galactose. Epimelibiose + H2O <=> D-Mannose + D-Galactose (R01329, EC 3.2.1.22). Catalysed by alpha-galactosidase: GCM125_15670; alpha-galactosidase: galA.
- Melibiitol <=> D-Sorbitol + D-Galactose. Melibiitol + H2O <=> D-Sorbitol + D-Galactose (R02926, EC 3.2.1.22). Catalysed by alpha-galactosidase: GCM125_15670; alpha-galactosidase: galA.

[Modules complete in this genome]
- Galactose degradation, Leloir pathway, galactose => alpha-D-glucose-1P (M00632)
- UDP-Gal biosynthesis, Gal => UDP-Gal (M00554)
- UDP-Galf biosynthesis, UDP-Glc => UDP-Galf (M01004)
